A KEGG organism pathway
Organism: Rhodophyticola porphyridii (Prokaryotes > Bacteria > Alphaproteobacteria > Rhodophyticola)
Projected from a reference pathway through KEGG orthologs, so not all of it need apply to this organism.
Only part of this genome's gene assignments is listed here.

Reaction sequence 1 (genes listed for only part of it)
Step 1: L-Glutamate => L-Glutamyl 5-phosphate. ATP + L-Glutamate <=> ADP + L-Glutamyl 5-phosphate (R00239, EC 2.7.2.11). Catalysed by glutamate 5-kinase: proB (ABWH90_07170).
Step 2: L-Glutamyl 5-phosphate => L-Glutamate 5-semialdehyde. Reaction R03313.
Step 3: L-Glutamate 5-semialdehyde <=> (S)-1-Pyrroline-5-carboxylate. L-Glutamate 5-semialdehyde <=> (S)-1-Pyrroline-5-carboxylate + H2O (R03314). Non-enzymatic.
Step 4: (S)-1-Pyrroline-5-carboxylate <=> L-Proline. L-Proline + NADP+ <=> (S)-1-Pyrroline-5-carboxylate + NADPH + H+ (R01251, EC 1.5.1.2). Catalysed by pyrroline-5-carboxylate reductase: proC (ABWH90_02040).

Reaction sequence 2
Step 1: L-Proline => (S)-1-Pyrroline-5-carboxylate. L-Proline + Quinone <=> (S)-1-Pyrroline-5-carboxylate + Hydroquinone (R01253, EC 1.5.5.2). Catalysed by RHH-type transcriptional regulator, proline utilization regulon repressor / proline dehydrogenase / delta 1-pyrroline-5-carboxylate dehydrogenase: putA (ABWH90_08745).
Step 2: (S)-1-Pyrroline-5-carboxylate <=> L-Glutamate 5-semialdehyde. L-Glutamate 5-semialdehyde <=> (S)-1-Pyrroline-5-carboxylate + H2O (R03314). Non-enzymatic.
Step 3: L-Glutamate 5-semialdehyde => L-Glutamate. L-Glutamate 5-semialdehyde + NADP+ + H2O <=> L-Glutamate + NADPH + H+ (R13148, EC 1.2.1.88). Catalysed by RHH-type transcriptional regulator, proline utilization regulon repressor / proline dehydrogenase / delta 1-pyrroline-5-carboxylate dehydrogenase: putA.

Reaction sequence 3 (genes listed for only part of it)
Step 1: L-Arginine => Agmatine. Reaction R00566.
Step 2: Agmatine => Putrescine. Agmatine + H2O <=> Putrescine + Urea (R01157, EC 3.5.3.11). Catalysed by agmatinase: speB (ABWH90_07000).
Step 3: New starting compound: S-Adenosyl-L-methionine => S-Adenosylmethioninamine. S-Adenosyl-L-methionine + H+ <=> S-Adenosylmethioninamine + CO2 (R00178, EC 4.1.1.50). Catalysed by S-adenosylmethionine decarboxylase: speD (ABWH90_06065).
Step 4: S-Adenosylmethioninamine + Putrescine => Spermidine. Reaction R01920.

Reaction sequence 4 (genes listed for only part of it)
Step 1: Putrescine => N-Acetylputrescine. Reaction R01156.
Step 2: N-Acetylputrescine => N4-Acetylaminobutanal. N-Acetylputrescine + H2O + Oxygen <=> N4-Acetylaminobutanal + Ammonia + Hydrogen peroxide (R04025, EC 1.4.3.4). Catalysed by monoamine oxidase: ABWH90_13870.
Step 3: N4-Acetylaminobutanal => 4-Acetamidobutanoate. N4-Acetylaminobutanal + NAD+ + H2O <=> 4-Acetamidobutanoate + NADH + H+ (R05050, EC 1.2.1.3). Catalysed by aldehyde dehydrogenase (NAD+): ABWH90_18440.
Step 4: 4-Acetamidobutanoate => 4-Aminobutanoate. Reaction R01987.

Further reactions
- gamma-L-Glutamylputrescine => gamma-Glutamyl-gamma-aminobutyraldehyde. gamma-L-Glutamylputrescine + H2O + Oxygen <=> gamma-Glutamyl-gamma-aminobutyraldehyde + Ammonia + Hydrogen peroxide (R07415, EC 1.4.3.-). Catalysed by gamma-glutamylputrescine oxidase: ABWH90_02380.
- (S)-1-Pyrroline-5-carboxylate <=> L-Proline. L-Proline + NAD+ <=> (S)-1-Pyrroline-5-carboxylate + NADH + H+ (R01248, EC 1.5.1.2). Catalysed by pyrroline-5-carboxylate reductase: proC.
- L-Arginine => L-Ornithine. L-Arginine + H2O <=> L-Ornithine + Urea (R00551, EC 3.5.3.1). Catalysed by arginase: rocF (ABWH90_05715).
- 4-Aminobutyraldehyde => 4-Aminobutanoate. 4-Aminobutyraldehyde + NADP+ + H2O <=> 4-Aminobutanoate + NADPH + H+ (R01986, EC 1.2.1.3). Catalysed by aldehyde dehydrogenase (NAD+): ABWH90_18440.
- 4-Aminobutyraldehyde => 4-Aminobutanoate. 4-Aminobutyraldehyde + NAD+ + H2O <=> 4-Aminobutanoate + NADH + H+ (R02549, EC 1.2.1.3). Catalysed by aldehyde dehydrogenase (NAD+): ABWH90_18440.
- L-Glutamate 5-semialdehyde => L-Glutamate. L-Glutamate 5-semialdehyde + NAD+ + H2O <=> L-Glutamate + NADH + H+ (R00245, EC 1.2.1.88). Catalysed by RHH-type transcriptional regulator, proline utilization regulon repressor / proline dehydrogenase / delta 1-pyrroline-5-carboxylate dehydrogenase: putA.
- (S)-1-Pyrroline-5-carboxylate => L-Glutamate. (S)-1-Pyrroline-5-carboxylate + NAD+ + 2 H2O <=> L-Glutamate + NADH + H+ (R00707, EC 1.2.1.88). Catalysed by RHH-type transcriptional regulator, proline utilization regulon repressor / proline dehydrogenase / delta 1-pyrroline-5-carboxylate dehydrogenase: putA.
- L-1-Pyrroline-3-hydroxy-5-carboxylate => Hydroxyproline. Hydroxyproline + NAD+ <=> L-1-Pyrroline-3-hydroxy-5-carboxylate + NADH + H+ (R03291, EC 1.5.1.2). Catalysed by pyrroline-5-carboxylate reductase: proC.
- L-1-Pyrroline-3-hydroxy-5-carboxylate => Hydroxyproline. Hydroxyproline + NADP+ <=> L-1-Pyrroline-3-hydroxy-5-carboxylate + NADPH + H+ (R03293, EC 1.5.1.2). Catalysed by pyrroline-5-carboxylate reductase: proC.
- L-4-Hydroxyglutamate semialdehyde => L-erythro-4-Hydroxyglutamate. L-erythro-4-Hydroxyglutamate + NADH + H+ <=> L-4-Hydroxyglutamate semialdehyde + NAD+ + H2O (R05051, EC 1.2.1.88). Catalysed by RHH-type transcriptional regulator, proline utilization regulon repressor / proline dehydrogenase / delta 1-pyrroline-5-carboxylate dehydrogenase: putA.
- L-1-Pyrroline-3-hydroxy-5-carboxylate => L-erythro-4-Hydroxyglutamate. L-1-Pyrroline-3-hydroxy-5-carboxylate + NAD+ + 2 H2O <=> L-erythro-4-Hydroxyglutamate + NADH + H+ (R04444, EC 1.2.1.88). Catalysed by RHH-type transcriptional regulator, proline utilization regulon repressor / proline dehydrogenase / delta 1-pyrroline-5-carboxylate dehydrogenase: putA.
- L-1-Pyrroline-3-hydroxy-5-carboxylate => L-erythro-4-Hydroxyglutamate. L-1-Pyrroline-3-hydroxy-5-carboxylate + NADP+ + 2 H2O <=> L-erythro-4-Hydroxyglutamate + NADPH + H+ (R04445, EC 1.2.1.88). Catalysed by RHH-type transcriptional regulator, proline utilization regulon repressor / proline dehydrogenase / delta 1-pyrroline-5-carboxylate dehydrogenase: putA.
- Peptide => L-Proline. Peptide + H2O <=> L-Proline + Peptide (R00135, EC 3.4.11.5). Catalysed by proline iminopeptidase: pip (ABWH90_16435).

The pathway described above: Arginine and proline metabolism - Rhodophyticola porphyridii
KEGG pathway rpoh00330
Class: Metabolism > Amino acid metabolism

Modules complete in this genome
- Polyamine biosynthesis, arginine => ornithine => putrescine (M00134)
- Proline biosynthesis, glutamate => proline (M00015)
- Proline degradation, proline => glutamate (M00970)
